A KEGG organism pathway
Organism: Amycolatopsis carbonis (Prokaryotes > Bacteria > Actinomycetota > Amycolatopsis)
Projected from a reference pathway through KEGG orthologs, so not all of it need apply to this organism.

Genes:
ligA (QRX50_00190): (GenBank) NAD-dependent DNA ligase LigA [K01972; EC 6.5.1.2]
ligA (QRX50_48105): (GenBank) NAD-dependent DNA ligase LigA [K01972; EC 6.5.1.2]
dnaB (QRX50_08420): (GenBank) replicative DNA helicase [K02314; EC 5.6.2.3]
QRX50_31580: DnaB-like helicase C-terminal domain-containing protein [K02314; EC 5.6.2.3]
dnaG (QRX50_23190): (GenBank) DNA primase [K02316; EC 2.7.7.101]
polA (QRX50_26940): (GenBank) DNA polymerase I [K02335; EC 2.7.7.7]
dnaE (QRX50_46210): (GenBank) DNA polymerase III subunit alpha [K02337; EC 2.7.7.7]
dnaN (QRX50_08115): (GenBank) DNA polymerase III subunit beta [K02338; EC 2.7.7.7]
QRX50_11045: DNA polymerase III subunit beta [K02338; EC 2.7.7.7]
QRX50_22765: DNA polymerase III subunit delta [K02340; EC 2.7.7.7]
QRX50_11290: DNA polymerase III subunit delta' [K02341; EC 2.7.7.7]
QRX50_31500: exonuclease domain-containing protein [K02342; EC 2.7.7.7]
QRX50_45960: DEDD exonuclease domain-containing protein [K02342; EC 2.7.7.7]
QRX50_10675: DNA polymerase III subunit gamma and tau [K02343; EC 2.7.7.7]
rnhA (QRX50_27185): (GenBank) ribonuclease HI [K03469; EC 3.1.26.4]
QRX50_46910: ribonuclease HII [K03470; EC 3.1.26.4]
QRX50_01685: bifunctional RNase H\/acid phosphatase [K22316; EC 3.1.26.4, 3.1.3.73]

Name of this pathway: DNA replication - Amycolatopsis carbonis
KEGG pathway acab03030
Class: Genetic Information Processing > Replication and repair

A complex network of interacting proteins and enzymes is required for DNA replication. Generally, DNA replication follows a multistep enzymatic pathway. At the DNA replication fork, a DNA helicase (DnaB or MCM complex) precedes the DNA synthetic machinery and unwinds the duplex parental DNA in cooperation with the SSB or RPA. On the leading strand, replication occurs continuously in a 5 to 3 direction, whereas on the lagging strand, DNA replication occurs discontinuously by synthesis and joining of short Okazaki fragments. In prokaryotes, the leading strand replication apparatus consists of a DNA polymerase (pol III core), a sliding clamp (beta), and a clamp loader (gamma delta complex). The DNA primase (DnaG) is needed to form RNA primers. Normally, during replication of the lagging-strand DNA template, an RNA primer is removed either by an RNase H or by the 5 to 3 exonuclease activity of DNA pol I, and the DNA ligase joins the Okazaki fragments. In eukaryotes, three DNA polymerases (alpha, delta, and epsilon) have been identified. DNA primase forms a permanent complex with DNA polymerase alpha. PCNA and RFC function as a clamp and a clamp loader. FEN 1 and RNase H1 remove the RNA from the Okazaki fragments and DNA ligase I joins the DNA.
